A KEGG organism pathway
Organism: Cheilinus undulatus (humphead wrasse) (Eukaryotes > Animals > Fishes > other Teleostei)
Derived from the reference map by orthology, which does not show that the pathway is active here.

[Reaction sequence 1]
Step 1: L-Glutamate => gamma-L-Glutamyl-L-cysteine. ATP + L-Glutamate + L-Cysteine <=> ADP + Orthophosphate + gamma-L-Glutamyl-L-cysteine (R00894, EC 6.3.2.2). Catalysed by glutamate---cysteine ligase catalytic subunit: gclc (121511020); glutamate---cysteine ligase regulatory subunit: gclm (121512624).
Step 2: gamma-L-Glutamyl-L-cysteine => Glutathione. ATP + gamma-L-Glutamyl-L-cysteine + Glycine <=> ADP + Orthophosphate + Glutathione (R00497, EC 6.3.2.3). Catalysed by glutathione synthase: gss (121517974).

[Further reactions]
gamma-L-Glutamyl-L-cysteine => L-Cysteine + 5-Oxoproline. gamma-L-Glutamyl-L-cysteine <=> 5-Oxoproline + L-Cysteine (R02743, EC 4.3.2.9). Catalysed by gamma-glutamylcyclotransferase: ggcta (121523347).
5-Oxoproline => L-Glutamate. ATP + 5-Oxoproline + 2 H2O <=> ADP + Orthophosphate + L-Glutamate (R00251, EC 3.5.2.9). Catalysed by 5-oxoprolinase (ATP-hydrolysing): oplah (121527138).
NADPH + Glutathione disulfide => NADP+ + Glutathione. 2 Glutathione + NADP+ <=> Glutathione disulfide + NADPH + H+ (R00115, EC 1.8.1.7). Catalysed by glutathione reductase (NADPH): gsr (121516483).
Glutathione => Glutathione disulfide. Hydrogen peroxide + 2 Glutathione <=> Glutathione disulfide + 2 H2O (R00274, EC 1.11.1.9). Catalysed by glutathione peroxidase: gpx1b (121506862), gpx1a (121507246), gpx8 (121509963), gpx7 (121512054), gpx3 (121516066), gpx2 (121526303), gpx9 (121528623).
Glutathione => Cys-Gly + L-Glutamate. Glutathione + H2O <=> Cys-Gly + L-Glutamate (R00494, EC 3.4.19.13). Catalysed by gamma-glutamyltranspeptidase / glutathione hydrolase: 121507102, 121511856, 121517044; gamma-glutamyltranspeptidase / glutathione hydrolase / leukotriene-C4 hydrolase: ggt5a (121510198), ggt1a (121510332), ggt5b (121525214), ggt1b (121525340).
Cys-Gly => Glycine + L-Cysteine. Cys-Gly + H2O <=> L-Cysteine + Glycine (R00899, EC 3.4.11.1, 3.4.11.2). Catalysed by leucyl aminopeptidase: zgc:152830 (121509738); aminopeptidase N: 121509827, 121513619, 121513625, 121513646, 121514524, anpeplb (121514933), anpepb.1 (121515511); cytosol aminopeptidase: lap3 (121509070).
Glutathione + L-Amino acid => (5-L-Glutamyl)-L-amino acid + Cys-Gly. Glutathione + L-Amino acid <=> Cys-Gly + (5-L-Glutamyl)-L-amino acid (R01262, EC 2.3.2.2). Catalysed by gamma-glutamyltranspeptidase / glutathione hydrolase: 121507102, 121511856, 121517044; gamma-glutamyltranspeptidase / glutathione hydrolase / leukotriene-C4 hydrolase: ggt5a, ggt1a, ggt5b, ggt1b.
(5-L-Glutamyl)-L-amino acid <=> 5-Oxoproline + L-Amino acid (R03749, EC 4.3.2.9). Catalysed by gamma-glutamylcyclotransferase: ggcta.
Glutathione => Glutathione disulfide. Insulin + 2 Glutathione <=> Reduced insulin + Glutathione disulfide (R02824, EC 1.8.4.2). Catalysed by protein-disulfide reductase (glutathione): txndc12 (121520011).
Glutathione => Glutathione disulfide. Lipid hydroperoxide + 2 Glutathione <=> Lipid + Glutathione disulfide + 2 H2O (R03167, EC 1.11.1.12). Catalysed by phospholipid-hydroperoxide glutathione peroxidase: gpx4a (121512726), 121520718.
RX + Glutathione => R-S-Glutathione. RX + Glutathione <=> Halide + R-S-Glutathione (R03522, EC 2.5.1.18). Catalysed by glutathione S-transferase: 121505494, mgst2 (121506621), gstt1a (121509916), gstt2 (121510538), 121511022, 121511024, 121511079, 121511267, 121511584, 121518225, mgst3a (121520325), 121524493, 121524586, mgst3b (121525891); glutathione S-transferase kappa 1: 121513408; glutathione transferase: lancl1 (121506136).
R-S-Glutathione => R-S-Cysteinylglycine + L-Glutamate. R-S-Glutathione + H2O <=> R-S-Cysteinylglycine + L-Glutamate (R03916, EC 2.3.2.2). Catalysed by gamma-glutamyltranspeptidase / glutathione hydrolase: 121507102, 121511856, 121517044; gamma-glutamyltranspeptidase / glutathione hydrolase / leukotriene-C4 hydrolase: ggt5a, ggt1a, ggt5b, ggt1b.
R-S-Cysteinylglycine => S-Substituted L-cysteine + Glycine. R-S-Cysteinylglycine + H2O <=> S-Substituted L-cysteine + Glycine (R04951, EC 3.4.11.1, 3.4.11.2). Catalysed by leucyl aminopeptidase: zgc:152830; aminopeptidase N: 121509827, 121513619, 121513625, 121513646, 121514524, anpeplb, anpepb.1; cytosol aminopeptidase: lap3.
S-Substituted L-cysteine + Acetyl-CoA => S-Substituted N-acetyl-L-cysteine. Acetyl-CoA + S-Substituted L-cysteine <=> CoA + S-Substituted N-acetyl-L-cysteine (R04950, EC 2.3.1.80). Catalysed by N-acetyltransferase 8: 121517538, 121525780, 121525781, nat8l2 (121528410).
Glutathione => Glutathione disulfide. Protein dithiol + Glutathione disulfide <=> Protein disulfide + 2 Glutathione (R03915, EC 1.8.4.2). Catalysed by protein-disulfide reductase (glutathione): txndc12.
Glutathione <=> Cys-Gly + 5-Oxoproline (R11861, EC 4.3.2.7). Catalysed by glutathione-specific gamma-glutamylcyclotransferase: chac1 (121520980), 121526400, chac2 (121528525).
Glutathione => Glutathione disulfide. 2 Glutathione + ROOH <=> Glutathione disulfide + H2O + ROH (R12578, EC 1.11.1.27). Catalysed by peroxiredoxin 6: prdx6 (121512870), 121520609.
Spermidine => Spermine. S-Adenosylmethioninamine + Spermidine <=> 5'-Methylthioadenosine + Spermine (R02869, EC 2.5.1.22). Catalysed by spermine synthase: sms (121518389).
Tryparedoxin => Tryparedoxin disulfide. 2'-Deoxyribonucleoside diphosphate + Tryparedoxin disulfide + H2O <=> Ribonucleoside diphosphate + Tryparedoxin (R08363, EC 1.17.4.1). Catalysed by ribonucleoside-diphosphate reductase subunit M1: 121518719, 121524518; ribonucleoside-diphosphate reductase subunit M2: 121521367, 121521368, rrm2b (121524387).
Trypanothione => Trypanothione disulfide. 2'-Deoxyribonucleoside diphosphate + Trypanothione disulfide + H2O <=> Ribonucleoside diphosphate + Trypanothione (R08364, EC 1.17.4.1). Catalysed by ribonucleoside-diphosphate reductase subunit M1: 121518719, 121524518; ribonucleoside-diphosphate reductase subunit M2: 121521367, 121521368, rrm2b.
NADP+ => NADPH. Isocitrate + NADP+ <=> 2-Oxoglutarate + CO2 + NADPH + H+ (R00267, EC 1.1.1.42). Catalysed by isocitrate dehydrogenase: 121509957, idh2 (121515414), idh1 (121523084).
NADP+ => NADPH. 6-Phospho-D-gluconate + NADP+ <=> D-Ribulose 5-phosphate + CO2 + NADPH + H+ (R01528, EC 1.1.1.44). Catalysed by 6-phosphogluconate dehydrogenase: pgd (121517295).
NADP+ => NADPH. beta-D-Glucose 6-phosphate + NADP+ <=> D-Glucono-1,5-lactone 6-phosphate + NADPH + H+ (R02736, EC 1.1.1.363, 1.1.1.49). Catalysed by glucose-6-phosphate 1-dehydrogenase: 121517415, g6pd (121517472).
L-Ornithine => Putrescine. L-Ornithine <=> Putrescine + CO2 (R00670, EC 4.1.1.17). Catalysed by ornithine decarboxylase: odc1 (121526704), 121529532.
Putrescine => Spermidine. S-Adenosylmethioninamine + Putrescine <=> 5'-Methylthioadenosine + Spermidine (R01920, EC 2.5.1.16). Catalysed by spermidine synthase: srm (121517008), 121517816.
Cadaverine => Aminopropylcadaverine. S-Adenosylmethioninamine + Cadaverine <=> 5'-Methylthioadenosine + Aminopropylcadaverine (R08359, EC 2.5.1.16). Catalysed by spermidine synthase: srm, 121517816.

The pathway described above: Glutathione metabolism - Cheilinus undulatus (humphead wrasse)
KEGG pathway cud00480
Class: Metabolism > Metabolism of other amino acids

[Modules complete in this genome]
Glutathione biosynthesis, glutamate => glutathione (M00118)
